Oxidative phosphorylation in Marinimicrobium koreense

Class: Energy metabolism. Proteins placed by automatic annotation (unreviewed entries).

Member: cytochrome-c oxidase (EC 7.1.1.9). Genes: EDC38_3109 (A0A3N1NPL4), EDC38_0018 (A0A3N1P3M8)
  4 Fe(II)-[cytochrome c] + O2 + 8 H(+)(in) = 4 Fe(III)-[cytochrome c] + 2 H2O + 4 H(+)(out) [RHEA:11436]
Other members. Genes: EDC38_0021 (A0A3N1NU94)
